Redox homeostasis > tocopherol biosynthesis > 4-hydroxyphenylpyruvate dioxygenase (HPPD)
Zea mays, MapMan bin assignment (MapMan store resource 537)

Identifier: 10.6.2
Parent bin: Redox homeostasis > tocopherol biosynthesis

Genes assigned to this bin (2):
- LOC103633803 (4-hydroxyphenylpyruvate dioxygenase)
- LOC606444 (4-hydroxyphenylpyruvate dioxygenase 1)
